Pyridoxine 5'-phosphate biosynthesis in Mesorhizobium sangaii

Class: Cofactor biosynthesis. Proteins placed by automatic annotation (unreviewed entries).

Sub-pathway: pyridoxine 5'-phosphate from D-erythrose 4-phosphate
Step 4 of 5: 4-hydroxythreonine-4-phosphate dehydrogenase (EC 1.1.1.262). Genes: pdxA (HNQ71_000659, A0A841PHG2)
  4-(phosphooxy)-L-threonine + NAD(+) = 3-amino-2-oxopropyl phosphate + CO2 + NADH [RHEA:32275]
Step 5 of 5: pyridoxine 5'-phosphate synthase (EC 2.6.99.2). Genes: pdxJ (HNQ71_003127, A0A841PAA0)
  3-amino-2-oxopropyl phosphate + 1-deoxy-D-xylulose 5-phosphate = pyridoxine 5'-phosphate + phosphate + 2 H2O + H(+) [RHEA:15265]
